Pentose phosphate pathway in Conexivisphaera calida NAS-02

Genome GCF_013340765.1 (Nitrososphaerota); 3 of 8 orthologous groups present.

- Rpe, Ribulose-5-phosphate 3-epimerase (COG0036; EC 5.1.3.1): NAS2_RS06920 (WP_174448972.1, 221 aa)
- RpiA, Ribose 5-phosphate isomerase A (COG0120; EC 5.3.1.6): NAS2_RS05635 (WP_174448741.1, 223 aa)
- TalB, Transaldolase (COG0176; EC 2.2.1.2): NAS2_RS06955 (WP_174448977.1, 281 aa)
Not found in this genome: Zwf (COG0364), Pgl (COG0363), Gnd (COG0362), RpiB (COG0698), TktA (COG0021)
